Chorismate biosynthesis in Bradyrhizobium stylosanthis

Class: Metabolic intermediate biosynthesis. Proteins placed by automatic annotation (unreviewed entries).

Sub-pathway: chorismate from D-erythrose 4-phosphate and phosphoenolpyruvate
Step 1 of 7: 3-deoxy-7-phosphoheptulonate synthase (EC 2.5.1.54). Genes: FBZ96_102949 (A0A560E511)
  D-erythrose 4-phosphate + phosphoenolpyruvate + H2O = 7-phospho-2-dehydro-3-deoxy-D-arabino-heptonate + phosphate [RHEA:14717]
Step 2 of 7: 3-dehydroquinate synthase (EC 4.2.3.4). Genes: aroB (FBZ96_11147, A0A560D562)
  7-phospho-2-dehydro-3-deoxy-D-arabino-heptonate = 3-dehydroquinate + phosphate [RHEA:21968]
Step 3 of 7: 3-dehydroquinate dehydratase (EC 4.2.1.10). Genes: aroQ (FBZ96_10294, A0A560E2L1), aroQ (FBZ96_102830, A0A560E4R9), aroQ (FBZ96_101431, A0A560EB87)
  3-dehydroquinate = 3-dehydroshikimate + H2O [RHEA:21096]
Step 4 of 7: shikimate dehydrogenase (NADP(+)) (EC 1.1.1.25). Genes: FBZ96_11714 (A0A560CZ31), aroE (FBZ96_11382, A0A560D2N2), aroE (FBZ96_110113, A0A560D6A1), aroE (FBZ96_10289, A0A560E2R7), aroE (FBZ96_101586, A0A560EBP0)
  shikimate + NADP(+) = 3-dehydroshikimate + NADPH + H(+) [RHEA:17737]
Step 5 of 7: shikimate kinase (EC 2.7.1.71). Genes: aroK (FBZ96_11148, A0A560D557), aroK (FBZ96_101564, A0A560EBM3)
  shikimate + ATP = 3-phosphoshikimate + ADP + H(+) [RHEA:13121]
Step 6 of 7: 3-phosphoshikimate 1-carboxyvinyltransferase (EC 2.5.1.19). Genes: aroA (FBZ96_101906, A0A560ECQ1)
  3-phosphoshikimate + phosphoenolpyruvate = 5-O-(1-carboxyvinyl)-3-phosphoshikimate + phosphate [RHEA:21256]
Step 7 of 7: chorismate synthase (EC 4.2.3.5). Genes: aroC (FBZ96_108349, A0A560DBV1)
  5-O-(1-carboxyvinyl)-3-phosphoshikimate = chorismate + phosphate [RHEA:21020]
